Pathway: Antigen processing and presentation - Ornithorhynchus anatinus (platypus)
KEGG pathway oaa04612
Organism: Ornithorhynchus anatinus (platypus) (Eukaryotes > Animals > Mammals > Monotremata)
The steps and any description are KEGG's general ones. This genome's genes are matched to them by orthology.
Class: Organismal Systems > Immune system

## Interactions and regulation (reference wiring, genes placed by orthology)
  Key: -> activation, -| inhibition, => induced expression, =| repressed expression, --- binding, -+- dissociation, ..> indirect effect, -/- lost interaction, ... state change.
  100080275 [IFNG] -> PSME2/PSME3
  TNF -> PSME2/PSME3
  100680829 [CD8B] --- 100078585 [MHC1] group (100078585 [MHC1], 100075931 [MHC1], 100078249 [MHC1], 100080932 [MHC1], 100085024 [MHC1], 100086501 [MHC1], 100086751 [MHC1], 100091425 [MHC1], 100093248 [MHC1], 100076050 [MHC1])
  100078585 [MHC1] group -> 100078139 [TRBV]/100681399 [TRBV]
  LGMN -> CD74
  CD74 ... CD74
  CTSB/100093403 [CTSL]/100093369 [CTSL] -> CD74
  ORAN-DRA/100088072 [MHC2] -> CD74
  100078585 [MHC1] group ... 100078585 [MHC1] group
  CIITA -> RFXANK; CREB1; NFYA/NFYB/NFYC
  ORAN-DRA/100088072 [MHC2] ... ORAN-DRA/100088072 [MHC2]
  ORAN-DRA/100088072 [MHC2] -> 100078139 [TRBV]/100681399 [TRBV]

## Genes
  100080275: uncharacterized LOC100080275 [K04687]
  TNF (100085643): tumor necrosis factor-like [K03156]
  PSME2 (100073774): proteasome activator complex subunit 2-like [K06697]
  PSME3 (100093159): proteasome activator complex subunit 3-like [K06698]
  HSPA2 (100079663): heat shock-related 70 kDa protein 2-like [K03283, K26598]
  HSPA8 (100080044): heat shock cognate 71 kDa protein-like [K03283]
  100091897: heat shock 70 kDa protein 1-like [K03283]
  HSPA4 (100079141): heat shock 70 kDa protein 4-like [K09489]
  HSP90AA1 (100082891): heat shock protein HSP 90-alpha-like [K04079]
  HSP90AB1 (100089224): heat shock cognate protein HSP 90-beta-like [K04079]
  100078585: MHC class I-2 antigen [K06751]
  100075931: RLA class I histocompatibility antigen [K06751]
  100078249: HLA class I histocompatibility antigen [K06751]
  100080932: RLA class I histocompatibility antigen [K06751]
  100085024: RT1 class I histocompatibility antigen [K06751]
  100086501: zinc-alpha-2-glycoprotein-like [K06751]
  100086751: RT1 class I histocompatibility antigen [K06751]
  100091425: h-2 class I histocompatibility antigen [K06751]
  100093248: RLA class I histocompatibility antigen [K06751]
  100076050: DLA class I histocompatibility antigen [K06751]
  CANX (100073476): calnexin-like [K08054]
  B2M (791104): beta-2-microglobulin [K08055]
  PDIA3 (100088193): protein disulfide-isomerase A3-like [K08056; EC 5.3.4.1]
  100083524: calreticulin-like [K08057]
  TAP2 (100529066): transporter 2, ATP-binding cassette, sub-family B (MDR/TAP) [K05654; EC 7.4.2.14]
  100680829: uncharacterized LOC100680829 [K06459]
  100078139: T-cell receptor beta chain T17T-22-like [K10785]
  100681399: T-cell receptor beta chain T17T-22-like [K10785]
  IFI30 (100080212): gamma-interferon-inducible lysosomal thiol reductase-like [K08059]
  LGMN (100079679): legumain-like [K01369; EC 3.4.22.34]
  CTSB (100082449): cathepsin B-like [K01363; EC 3.4.22.1]
  ORAN-DRA (100079322): MHC class II DR alpha [K06752]
  100088072: h-2 class II histocompatibility antigen [K06752]
  CD74 (100079053): HLA class II histocompatibility antigen gamma chain-like [K06505]
  100093403: cathepsin L1-like [K01365; EC 3.4.22.15]
  100093369: cathepsin L1-like [K01365; EC 3.4.22.15]
  CIITA (100086874): class II, major histocompatibility complex, transactivator [K08060; EC 2.7.11.1]
  RFXANK (100082668): DNA-binding protein RFXANK-like [K08062]
  CREB1 (100093310): cyclic AMP-responsive element-binding protein 1-like [K05870]
  NFYA (100093533): nuclear transcription factor Y subunit alpha-like [K08064]
  NFYB (100073511): nuclear transcription factor Y subunit beta-like [K08065]
  NFYC (100074580): nuclear transcription factor Y subunit gamma-like [K08066]
